A KEGG organism pathway
Organism: Lautropia mirabilis (Prokaryotes > Bacteria > Betaproteobacteria > Lautropia)
Genes are placed on KEGG's reference pathway by orthology. The organism may not use every step.
Only part of this genome's gene assignments is listed here.

## Reactions
  3-Hydroxyanthranilate => Cinnavalininate. 2 3-Hydroxyanthranilate + 4 Oxygen <=> Cinnavalininate + 2 Superoxide + 2 Hydrogen peroxide + 2 H+ (R02670, EC 1.11.1.6). Catalysed by catalase: katA (NCTC12852_02068).
  2-Oxoadipate => Glutaryl-CoA. 2-Oxoadipate + CoA + NAD+ <=> Glutaryl-CoA + CO2 + NADH + H+ (R01933, EC 1.2.1.-). Catalysed by dihydrolipoyl dehydrogenase: lpdA (NCTC12852_01582), lpdG (NCTC12852_01822); 2-oxoglutarate dehydrogenase E2 component (dihydrolipoamide succinyltransferase): sucB (NCTC12852_01821).
  Glutaryl-CoA => Crotonoyl-CoA. Glutaryl-CoA + Electron-transferring flavoprotein <=> Crotonoyl-CoA + Reduced electron-transferring flavoprotein + CO2 (R02488, EC 1.3.8.6). Catalysed by glutaryl-CoA dehydrogenase: NCTC12852_02266.
  Crotonoyl-CoA => (S)-3-Hydroxybutanoyl-CoA. (S)-3-Hydroxybutanoyl-CoA <=> Crotonoyl-CoA + H2O (R03026, EC 4.2.1.17). Catalysed by enoyl-CoA hydratase: echA8_1 (NCTC12852_00010).
  Acetoacetyl-CoA => Acetyl-CoA. 2 Acetyl-CoA <=> CoA + Acetoacetyl-CoA (R00238, EC 2.3.1.9). Catalysed by acetyl-CoA C-acetyltransferase: thlA (NCTC12852_00396), NCTC12852_01561.

Name of this pathway: Tryptophan metabolism - Lautropia mirabilis
KEGG pathway lmir00380
Class: Metabolism > Amino acid metabolism
